# Citrate cycle (TCA cycle) - Malacoplasma iowae
KEGG pathway miw00020
Organism: Malacoplasma iowae (Prokaryotes > Bacteria > Mycoplasmatota > Malacoplasma)
Genes are placed on KEGG's reference pathway by orthology. The organism may not use every step.
Class: Metabolism > Carbohydrate metabolism

[Pyruvate oxidation, pyruvate => acetyl-CoA (module M00307, complete in this genome)]
(1) Pyruvate + Thiamin diphosphate => 2-(alpha-Hydroxyethyl)thiamine diphosphate. Pyruvate + Thiamin diphosphate <=> 2-(alpha-Hydroxyethyl)thiamine diphosphate + CO2 (R00014, EC 1.2.4.1). Catalysed by pyruvate dehydrogenase E1 component subunit alpha: pdhA (EER00_00355); pyruvate dehydrogenase E1 component subunit beta: EER00_00360.
(2) 2-(alpha-Hydroxyethyl)thiamine diphosphate + Enzyme N6-(lipoyl)lysine <=> [Dihydrolipoyllysine-residue acetyltransferase] S-acetyldihydrolipoyllysine + Thiamin diphosphate (R03270, EC 1.2.4.1). Catalysed by pyruvate dehydrogenase E1 component subunit alpha: pdhA; pyruvate dehydrogenase E1 component subunit beta: EER00_00360.
(3) [Dihydrolipoyllysine-residue acetyltransferase] S-acetyldihydrolipoyllysine <=> Acetyl-CoA + Enzyme N6-(dihydrolipoyl)lysine. Acetyl-CoA + Enzyme N6-(dihydrolipoyl)lysine <=> CoA + [Dihydrolipoyllysine-residue acetyltransferase] S-acetyldihydrolipoyllysine (R02569, EC 2.3.1.12). Catalysed by pyruvate dehydrogenase E2 component (dihydrolipoyllysine-residue acetyltransferase): EER00_00365.
Alternative to steps 1-3: Pyruvate => Acetyl-CoA. Pyruvate + CoA + NAD+ <=> Acetyl-CoA + CO2 + NADH + H+ (R00209, EC 1.2.1.104). Catalysed by pyruvate dehydrogenase E1 component subunit alpha: pdhA; pyruvate dehydrogenase E1 component subunit beta: EER00_00360; dihydrolipoyl dehydrogenase: lpdA (EER00_00370); pyruvate dehydrogenase E2 component (dihydrolipoyllysine-residue acetyltransferase): EER00_00365. Alternatively: 2 Reduced ferredoxin + Acetyl-CoA + CO2 + 2 H+ <=> 2 Oxidized ferredoxin + Pyruvate + CoA (R01196, EC 1.2.7.1). Catalysed by pyruvate ferredoxin oxidoreductase gamma subunit: EER00_01175.
(4) Enzyme N6-(dihydrolipoyl)lysine <=> Enzyme N6-(lipoyl)lysine. Enzyme N6-(dihydrolipoyl)lysine + NAD+ <=> Enzyme N6-(lipoyl)lysine + NADH + H+ (R07618, EC 1.8.1.4). Catalysed by dihydrolipoyl dehydrogenase: lpdA.

[Modules complete in this genome]
Pyruvate oxidation, pyruvate => acetyl-CoA (M00307)
